Vitamin B6 metabolism in unclassified Ruminococcaceae (metagenomic species pangenome msp_1267)
Subsystem of Gut microbiome atlas model msp_1267, a genome-scale metabolic model of unclassified Ruminococcaceae (metagenomic species pangenome msp_1267). It holds 5 reactions.
The model file names no subsystems; reactions are grouped by the subsystem or pathway that their identifiers have in BiGG, VMH, KEGG or MetaCyc, so a group may be only a fragment of its pathway.

1. ATP:pyridoxal 5'-phosphotransferase, EC 2.7.1.35
   ATP + Pyridoxal → ADP + Pyridoxal phosphate  (cytosol)

2. ATP:pyridoxal 5'-phosphotransferase, EC 2.7.1.35
   ATP + Pyridoxol → ADP + Pyridoxine phosphate  (cytosol)

3. ATP:pyridoxal 5'-phosphotransferase, EC 2.7.1.35
   ATP + PM → ADP + Pyridoxamine phosphate  (cytosol)

4. O-Phospho-4-hydroxy-L-threonine:2-oxoglutarate aminotransferase, EC 2.6.1.52
   2-Oxoglutarate + 4-(Phosphonooxy)-threonine ⇌ L-Glutamate + 2-Oxo-3-hydroxy-4-phosphobutanoate  (cytosol)

5. O-Phospho-4-hydroxy-L-threonine phospho-lyase (adding water), EC 4.2.3.1
   H2O + 4-(Phosphonooxy)-threonine → Phosphate + H+ + 4-Hydroxy-L-threonine  (cytosol)